Glycerol degradation via glycerol kinase pathway in Agrocybe pediades

Class: Polyol metabolism. Proteins placed by automatic annotation (unreviewed entries).

Other members. Genes: D9613_006950 (A0A8H4QHK2)
